Organism: Solanum lycopersicum
Source: MapMan bin assignment (PLAZA 5.0)

Genes assigned to this bin (1):
- Solyc03g114710.4

MapMan bin: Secondary metabolism > phenolics > flavonoid biosynthesis > flavonol glycosides > flavonol-3-O-glycoside rhamnosyltransferase
Identifier: 9.2.2.7.3
Parent bin: Secondary metabolism > phenolics > flavonoid biosynthesis > flavonol glycosides
